# Relaxin signaling pathway - Sorex fumeus (smoky shrew)
KEGG pathway sfum04926
Organism: Sorex fumeus (smoky shrew) (Eukaryotes > Animals > Mammals > Eulipotyphla)
Genes are placed on KEGG's reference pathway by orthology. The organism may not use every step.
Class: Organismal Systems > Endocrine system

Interactions and regulation (reference wiring, genes placed by orthology)
- RXFP1 binds GNAO1, 130017394 [GNAS]/130017428 [GNAS] and GNAI1/GNAI2/GNAI3.
- GNAO1 inhibits ADCY5.
- GNAO1 binds GNB1 group (GNB1, GNB2, GNB3, GNB5, GNG2, GNG3, GNG4, GNG5, GNG7, GNG8, GNG10, GNG11, GNG12, GNG14, GNGT1, GNGT2, 130018300 [GNB4], 130019771 [GNG11]).
- ADCY5 activates 3',5'-Cyclic AMP.
- 3',5'-Cyclic AMP activates PRKACA/PRKACB.
- PRKACA/PRKACB activates CREB1 group (CREB1, ATF2, ATF4, CREB3, CREB3L3, CREB3L4, CREB3L2, CREB3L1, CREB5, ATF6B) and NFKBIA by phosphorylation.
- CREB1 group induces expression of VEGFA group (VEGFA, VEGFB, VEGFC, VEGFD).
- NFKBIA dissociates from NFKB1/RELA.
- NFKB1/RELA induces expression of VEGFA group, NOS2 and MMP2/MMP9.
- GNB1 group activates PIK3CA group (PIK3CA, PIK3CD, PIK3CB, PIK3R1, PIK3R2, PIK3R3).
- PIK3CA group activates Phosphatidylinositol-3,4,5-trisphosphate.
- PIK3CA group indirectly activates RAF1.
- Phosphatidylinositol-3,4,5-trisphosphate activates AKT3/AKT1/AKT2 and 130036496 [PRKCZ].
- 130036496 [PRKCZ] indirectly activates ADCY5.
- AKT3/AKT1/AKT2 activates NOS3 by phosphorylation.
- NOS3 activates Nitric oxide.
- Nitric oxide indirectly induces expression of MMP1, MMP9, MMP2 and MMP13.
- Nitric oxide inhibits SMAD2.
- SMAD2 induces expression of ACTA2 and COL1A2 group (COL1A2, COL1A1, COL3A1, COL4A2, COL4A1, COL4A4, COL4A3, COL4A5, 130034130 [COL4A]).
- RAF1 activates MAP2K1/MAP2K2 by phosphorylation.
- MAP2K1/MAP2K2 activates MAPK1/MAPK3 by phosphorylation.
- MAPK1/MAPK3 indirectly induces expression of VEGFA group, MMP2/MMP9 and NOS1.
- 130017394 [GNAS]/130017428 [GNAS] activates ADCY5.
- 130017394 [GNAS]/130017428 [GNAS] binds GNB1 group.
- GNAI1/GNAI2/GNAI3 binds GNB1 group.
- MMP2 activates EDN1.
- MMP9 activates EDN1.
- NOS1 activates Nitric oxide.
- NOS2 activates Nitric oxide.
- TGFB1 activates the complex of TGFBR1 + TGFBR2.
- The complex of TGFBR1 + TGFBR2 activates SMAD2.
- GNAO1 inhibits ADCY2 group (ADCY2, ADCY3, ADCY4, ADCY5, ADCY6, ADCY7, ADCY8, ADCY9, 130017598 [ADCY1]).
- ADCY2 group activates 3',5'-Cyclic AMP.
- 130017394 [GNAS]/130017428 [GNAS] activates ADCY2 group.
- RLN3 activates RXFP3.
- RXFP3 binds GNAO1, GNAI1/GNAI2/GNAI3 and ARRB2/ARRB1.
- RXFP3 indirectly activates EGFR.
- GNB1 group activates PLCB1 group (PLCB1, PLCB4, PLCB3, PLCB2).
- PLCB1 group indirectly activates PRKCA.
- PRKCA indirectly activates NFKBIA.
- PRKCA activates MAP2K4/MAP2K7 and HRAS/KRAS/NRAS.
- HRAS/KRAS/NRAS activates RAF1.
- MAPK1/MAPK3 activates JUN/FOS.
- MAP2K4/MAP2K7 activates MAPK12 group (MAPK12, MAPK11, MAPK14, MAPK13) and MAPK10 group (MAPK10, MAPK9, TMPRSS12, MAPK8) by phosphorylation.
- MAPK10 group activates JUN/FOS by phosphorylation.
- MAPK12 group activates JUN/FOS by phosphorylation.
- PIK3CA group activates SRC.
- SRC activates SHC1 group (SHC1, SHC2, SHC3, SHC4).
- SHC1 group activates SOS1/SOS2.
- SOS1/SOS2 activates HRAS/KRAS/NRAS.
- GNAI1/GNAI2/GNAI3 inhibits ADCY2 group.
- EGFR activates GRB2.
- GRB2 activates SHC1 group.
- GNA15 activates PLCB1 group.
- PLCB1 group activates D-myo-Inositol 1,4,5-trisphosphate and Diacylglycerol.

Genes
- PIK3CA (130020125): (RefSeq) phosphatidylinositol 4,5-bisphosphate 3-kinase catalytic subunit alpha isoform [K00922; EC 2.7.1.153]
- PIK3CD (130020360): (RefSeq) phosphatidylinositol 4,5-bisphosphate 3-kinase catalytic subunit delta isoform isoform X1 [K00922; EC 2.7.1.153]
- PIK3CB (130030750): (RefSeq) phosphatidylinositol 4,5-bisphosphate 3-kinase catalytic subunit beta isoform [K00922; EC 2.7.1.153]
- MMP1 (130024322): (RefSeq) interstitial collagenase [K01388; EC 3.4.24.7]
- MMP2 (130043863): (RefSeq) 72 kDa type IV collagenase [K01398; EC 3.4.24.24]
- MMP9 (130030082): (RefSeq) matrix metalloproteinase-9 [K01403; EC 3.4.24.35]
- NFKB1 (130023569): nuclear factor NF-kappa-B p105 subunit [K02580]
- PIK3R1 (130021713): (RefSeq) phosphatidylinositol 3-kinase regulatory subunit alpha isoform X1 [K02649]
- PIK3R2 (130028969): (RefSeq) phosphatidylinositol 3-kinase regulatory subunit beta [K02649]
- PIK3R3 (130039072): (RefSeq) phosphatidylinositol 3-kinase regulatory subunit gamma [K02649]
- PRKCA (130035553): (RefSeq) protein kinase C alpha type [K02677; EC 2.7.11.13]
- HRAS (130039909): GTPase HRas isoform X1 [K02833]
- SOS1 (130038759): son of sevenless homolog 1 isoform X1 [K03099]
- SOS2 (130041980): son of sevenless homolog 2 isoform X1 [K03099]
- RXFP1 (130028266): relaxin family peptide receptor 1 [K04306]
- PRKACA (130028691): cAMP-dependent protein kinase catalytic subunit alpha [K04345; EC 2.7.11.11]
- PRKACB (130032069): cAMP-dependent protein kinase catalytic subunit beta isoform X1 [K04345; EC 2.7.11.11]
- GNG12 (130020314): guanine nucleotide-binding protein G(I)/G(S)/G(O) subunit gamma-12 [K04347]
- GNG14 (130028776): putative guanine nucleotide-binding protein G(I)/G(S)/G(O) subunit gamma-14 [K04347]
- EGFR (130045209): (RefSeq) epidermal growth factor receptor isoform X1 [K04361; EC 2.7.10.1]
- GRB2 (130045178): growth factor receptor-bound protein 2 [K04364]
- RAF1 (130037521): RAF proto-oncogene serine/threonine-protein kinase isoform X1 [K04366; EC 2.7.11.1]
- MAP2K1 (130035238): dual specificity mitogen-activated protein kinase kinase 1 isoform X1 [K04368; EC 2.7.12.2]
- MAP2K2 (130028914): (RefSeq) dual specificity mitogen-activated protein kinase kinase 2 [K04369; EC 2.7.12.2]
- MAPK1 (130029757): mitogen-activated protein kinase 1 [K04371; EC 2.7.11.24]
- MAPK3 (130045948): mitogen-activated protein kinase 3 isoform X1 [K04371; EC 2.7.11.24]
- ATF4 (130044847): cyclic AMP-dependent transcription factor ATF-4 [K04374]
- FOS (130041287): (RefSeq) protein c-Fos [K04379]
- TGFBR2 (130037641): (RefSeq) TGF-beta receptor type-2 [K04388; EC 2.7.11.30]
- MAP2K4 (130027171): (RefSeq) dual specificity mitogen-activated protein kinase kinase 4 isoform X1 [K04430; EC 2.7.12.2]
- MAP2K7 (130022419): (RefSeq) dual specificity mitogen-activated protein kinase kinase 7 isoform X1 [K04431; EC 2.7.12.2]
- ARRB2 (130024406): (RefSeq) beta-arrestin-2 isoform X1 [K04439]
- ARRB1 (130025035): (RefSeq) beta-arrestin-1 isoform X1 [K04439]
- MAPK10 (130020584): (RefSeq) mitogen-activated protein kinase 10 isoform X1 [K04440; EC 2.7.11.24]
- MAPK9 (130024883): (RefSeq) mitogen-activated protein kinase 9 isoform X1 [K04440; EC 2.7.11.24]
- TMPRSS12 (130029124): (RefSeq) LOW QUALITY PROTEIN: transmembrane protease serine 12 [K04440; EC 2.7.11.24]
- MAPK8 (130038554): (RefSeq) mitogen-activated protein kinase 8 isoform X1 [K04440; EC 2.7.11.24]
- MAPK12 (130016368): (RefSeq) mitogen-activated protein kinase 12 [K04441; EC 2.7.11.24]
- MAPK11 (130016369): (RefSeq) mitogen-activated protein kinase 11 isoform X1 [K04441; EC 2.7.11.24]
- MAPK14 (130040333): (RefSeq) mitogen-activated protein kinase 14 isoform X1 [K04441; EC 2.7.11.24]
- MAPK13 (130040334): (RefSeq) mitogen-activated protein kinase 13 isoform X1 [K04441; EC 2.7.11.24]
- JUN (130031088): transcription factor AP-1 [K04448]
- ATF2 (130019652): cyclic AMP-dependent transcription factor ATF-2 [K04450]
- AKT3 (130016552): (RefSeq) RAC-gamma serine\/threonine-protein kinase isoform X1 [K04456; EC 2.7.11.1]
- AKT1 (130023234): (RefSeq) RAC-alpha serine\/threonine-protein kinase [K04456; EC 2.7.11.1]
- AKT2 (130043398): (RefSeq) RAC-beta serine\/threonine-protein kinase [K04456; EC 2.7.11.1]
- SMAD2 (130045341): mothers against decapentaplegic homolog 2 [K04500]
- GNAO1 (130043923): guanine nucleotide-binding protein G(o) subunit alpha isoform X1 [K04534]
- GNB1 (130036575): guanine nucleotide-binding protein G(I)/G(S)/G(T) subunit beta-1 [K04536]
- GNB2 (130036507): guanine nucleotide-binding protein G(I)/G(S)/G(T) subunit beta-2 [K04537]
- 130018300: guanine nucleotide-binding protein subunit beta-4 [K04538]
- GNB5 (130024717): guanine nucleotide-binding protein subunit beta-5 [K04539]
- GNG3 (130039770): guanine nucleotide-binding protein G(I)/G(S)/G(O) subunit gamma-3 [K04540]
- GNG4 (130022928): guanine nucleotide-binding protein G(I)/G(S)/G(O) subunit gamma-4 [K04541]
- GNG5 (130031638): guanine nucleotide-binding protein G(I)/G(S)/G(O) subunit gamma-5 [K04542]
- GNG7 (130022460): guanine nucleotide-binding protein G(I)/G(S)/G(O) subunit gamma-7 [K04543]
- GNG8 (130044369): guanine nucleotide-binding protein G(I)/G(S)/G(O) subunit gamma-8 [K04544]
- GNG10 (130026468): guanine nucleotide-binding protein G(I)/G(S)/G(O) subunit gamma-10 [K04545]
- 130019771: guanine nucleotide-binding protein G(I)\/G(S)\/G(O) subunit gamma-11-like [K04546]
- GNG11 (130027581): guanine nucleotide-binding protein G(I)/G(S)/G(O) subunit gamma-11 [K04546]
- GNGT1 (130027678): guanine nucleotide-binding protein G(T) subunit gamma-T1 [K04548]
- GNGT2 (130035963): guanine nucleotide-binding protein G(I)/G(S)/G(O) subunit gamma-T2 [K04549]
- GNAI1 (130027449): guanine nucleotide-binding protein G(i) subunit alpha-1 [K04630]
- GNAI2 (130037632): guanine nucleotide-binding protein G(i) subunit alpha-2 [K04630]
- GNAI3 (130046184): guanine nucleotide-binding protein G(i) subunit alpha-3 [K04630]
- 130017394: guanine nucleotide-binding protein G(s) subunit alpha isoform X1 [K04632]
- 130017428: neuroendocrine secretory protein 55-like [K04632]
- GNA15 (130022357): (RefSeq) guanine nucleotide-binding protein subunit alpha-15 [K04637]
- TGFBR1 (130026308): (RefSeq) TGF-beta receptor type-1 isoform X1 [K04674; EC 2.7.11.30]
- NFKBIA (130041473): (RefSeq) NF-kappa-B inhibitor alpha [K04734]
- RELA (130040016): transcription factor p65 [K04735]
- VEGFA (130034401): vascular endothelial growth factor A [K05448]
- VEGFC (130023621): vascular endothelial growth factor C/D [K05449]
- VEGFD (130039353): vascular endothelial growth factor C/D [K05449]
- SRC (130030056): (RefSeq) proto-oncogene tyrosine-protein kinase Src isoform X1 [K05704; EC 2.7.10.2]
- PLCB1 (130030026): (RefSeq) 1-phosphatidylinositol 4,5-bisphosphate phosphodiesterase beta-1 isoform X1 [K05858; EC 3.1.4.11]
- PLCB4 (130030099): (RefSeq) 1-phosphatidylinositol 4,5-bisphosphate phosphodiesterase beta-4 isoform X1 [K05858; EC 3.1.4.11]
- PLCB3 (130039789): (RefSeq) 1-phosphatidylinositol 4,5-bisphosphate phosphodiesterase beta-3 [K05858; EC 3.1.4.11]
- PLCB2 (130041441): (RefSeq) 1-phosphatidylinositol 4,5-bisphosphate phosphodiesterase beta-2 [K05858; EC 3.1.4.11]
- CREB1 (130020896): cyclic AMP-responsive element-binding protein 1 isoform X1 [K05870]
- COL1A2 (130027557): collagen type I alpha [K06236]
- COL1A1 (130035198): collagen type I alpha [K06236]
- COL4A2 (130019107): collagen type IV alpha [K06237]
- COL4A1 (130019108): collagen type IV alpha [K06237]
- COL4A4 (130030154): collagen type IV alpha [K06237]
- COL4A3 (130030162): collagen type IV alpha [K06237]
- 130034130: collagen type IV alpha [K06237]
- COL4A5 (130034168): collagen type IV alpha [K06237]
- SHC1 (130031711): SHC-transforming protein 1 isoform X1 [K06279]
- GNB3 (130016161): guanine nucleotide-binding protein G(I)/G(S)/G(T) subunit beta-3 [K07825]
- GNG2 (130041799): guanine nucleotide-binding protein G(I)/G(S)/G(O) subunit gamma-2 [K07826]
- KRAS (130042439): GTPase KRas isoform X1 [K07827]
- NRAS (130015763): GTPase NRas [K07828]
- MMP13 (130024326): matrix metalloproteinase-13 (collagenase 3) [K07994; EC 3.4.24.-]
- 130017598: adenylate cyclase type 1 [K08041; EC 4.6.1.1]
- ADCY2 (130018356): (RefSeq) adenylate cyclase type 2 [K08042; EC 4.6.1.1]
- ADCY3 (130031339): (RefSeq) adenylate cyclase type 3 [K08043; EC 4.6.1.1]
- ADCY4 (130041522): (RefSeq) adenylate cyclase type 4 [K08044; EC 4.6.1.1]
- ADCY5 (130034999): adenylate cyclase type 5 [K08045; EC 4.6.1.1]
- ADCY6 (130029208): (RefSeq) adenylate cyclase type 6 isoform X1 [K08046; EC 4.6.1.1]
- ADCY7 (130043807): (RefSeq) adenylate cyclase type 7 isoform X1 [K08047; EC 4.6.1.1]
- ADCY8 (130037605): (RefSeq) adenylate cyclase type 8 isoform X1 [K08048; EC 4.6.1.1]
- ADCY9 (130042783): (RefSeq) adenylate cyclase type 9 [K08049; EC 4.6.1.1]
- RXFP3 (130021376): relaxin family peptide receptor 3 [K08397]
- CREB5 (130027313): cyclic AMP-responsive element-binding protein 5 isoform X1 [K09047]
- CREB3 (130026323): cyclic AMP-responsive element-binding protein 3 [K09048]
- CREB3L3 (130028912): cyclic AMP-responsive element-binding protein 3-like protein 3 isoform X1 [K09048]
- CREB3L4 (130031452): cyclic AMP-responsive element-binding protein 3-like protein 4 [K09048]
- CREB3L2 (130032444): cyclic AMP-responsive element-binding protein 3-like protein 2 isoform X1 [K09048]
- CREB3L1 (130038985): cyclic AMP-responsive element-binding protein 3-like protein 1 [K09048]
- ATF6B (130035331): cyclic AMP-dependent transcription factor ATF-6 beta [K09049]
- ACTA2 (130029488): actin, aortic smooth muscle [K12313]
- NOS1 (130039196): (RefSeq) nitric oxide synthase 1 [K13240; EC 1.14.13.39]
- NOS2 (130035025): (RefSeq) nitric oxide synthase, inducible [K13241; EC 1.14.13.39]
- NOS3 (130042645): (RefSeq) nitric oxide synthase 3 [K13242; EC 1.14.13.39]
- TGFB1 (130044165): transforming growth factor beta-1 [K13375]
- EDN1 (130040370): endothelin-1 [K16366]
- VEGFB (130039809): vascular endothelial growth factor B [K16858]
- SHC2 (130022114): SHC-transforming protein 2 [K17447]
- SHC3 (130035187): SHC-transforming protein 3 [K17448]
- SHC4 (130043108): SHC-transforming protein 4 [K17449]
- 130036496: protein kinase C zeta type-like [K18952; EC 2.7.11.13]
- COL3A1 (130021100): collagen type III alpha [K19720]
- INSL3 (130028829): insulin-like 3 [K21999]
- RLN3 (130028842): relaxin 3 [K22000]
